# Protein homeostasis > autophagy > nucleation complexes > complex-II component VPS38/UVRAG

Organism: Magnolia biondii
Source: MapMan bin assignment (PLAZA 5.0)

Genes assigned to this bin (2):
- MBI19_g24366_MAGBIO
- MBI19_g24734_MAGBIO

Identifier: 19.3.2.6
Parent bin: Protein homeostasis > autophagy > nucleation complexes
